L-histidine degradation into L-glutamate in Flexivirga oryzae

Class: Amino-acid degradation. Proteins placed by automatic annotation (unreviewed entries).

Sub-pathway: N-formimidoyl-L-glutamate from L-histidine
Step 1 of 3: histidine ammonia-lyase (EC 4.3.1.3). Genes: FHU39_003310 (A0A839NFM4)
  L-histidine = trans-urocanate + NH4(+) [RHEA:21232]
Step 2 of 3: urocanate hydratase (EC 4.2.1.49). Genes: hutU (FHU39_003309, A0A839NF20)
  4-imidazolone-5-propanoate = trans-urocanate + H2O [RHEA:13101]
Step 3 of 3: imidazolonepropionase (EC 3.5.2.7). Genes: hutI (FHU39_003305, A0A839N7P8)
  4-imidazolone-5-propanoate + H2O = N-formimidoyl-L-glutamate [RHEA:23660]
